S phase

Organism: Eucalyptus grandis
Source: Plant Reactome R-EGR-9675781; GO: mitotic S phase (GO:0000084)

Inferred computationally, by protein orthology, from the curated rice pathway; names of forms and residue numbers follow that pathway's proteins.

Parent pathway: Mitosis
Contains the pathways:
- Synthesis of DNA

Participating genes (sub-pathways included) (44): EUGRSUZ_A02136, EUGRSUZ_B01329, EUGRSUZ_B01331, EUGRSUZ_B01339, EUGRSUZ_B01341, EUGRSUZ_B01342, EUGRSUZ_B01344, EUGRSUZ_B01348, EUGRSUZ_B01834, EUGRSUZ_B018351, EUGRSUZ_F01317, EUGRSUZ_J01445, LOC104415662, LOC104418096, LOC104420885, LOC104421226, LOC104421373, LOC104422418, LOC104425494, LOC104425632, LOC104426392, LOC104426401, LOC104433642, LOC104433741, LOC104434158, LOC104434763, LOC104435034, LOC104436127, LOC104440592, LOC104440804, LOC104441316, LOC104441792, LOC104443285, LOC104444824, LOC104448554, LOC104449465, LOC104450918, LOC104450925, LOC104453362, LOC104456397, LOC104456527, LOC104456702, LOC104456906, LOC104457116